Organism: Allostella humosa. Proteins placed by automatic annotation (unreviewed entries).

Sub-pathway: 5-phospho-alpha-D-ribose 1-diphosphate from D-ribose 5-phosphate (route I)
Step 1 of 1: ribose-phosphate diphosphokinase (EC 2.7.6.1). Genes: prs (EDC65_3977, A0A3N1KYX7)
  D-ribose 5-phosphate + ATP = 5-phospho-alpha-D-ribose 1-diphosphate + AMP + H(+) [RHEA:15609]

Pathway: 5-phospho-alpha-D-ribose 1-diphosphate biosynthesis (metabolic intermediate biosynthesis) in Allostella humosa.
